Valine, leucine and isoleucine degradation in Zygosaccharomyces rouxii
Subsystem of ecModel (Yeast-Species-GEMs, ec_Zygosaccharomyces_rouxii_GEM), a genome-scale metabolic model of Zygosaccharomyces rouxii. It holds 59 reactions and 16 genes.

1. acetyl-CoA C-acyltransferase (palmitoyl-CoA) (r_0100), EC 2.3.1.16
   3-oxooctadecanoyl-CoA + CoA => acetyl-CoA + palmitoyl-CoA  (peroxisome)
   Genes: C5DSG5_ZYGRC

2. acetyl-CoA C-acyltransferase (tetracosanoyl-CoA) (r_0101), EC 2.3.1.16
   3-oxohexacosanoyl-CoA + CoA => acetyl-CoA + tetracosanoyl-CoA  (peroxisome)
   Genes: C5DSG5_ZYGRC

3. acetyl-CoA C-acyltransferase (myristoyl-CoA) (r_0102), EC 2.3.1.16
   3-oxopalmitoyl-CoA + CoA => acetyl-CoA + myristoyl-CoA  (peroxisome)
   Genes: C5DSG5_ZYGRC

4. acetyl-CoA C-acyltransferase (lauroyl-CoA) (r_0105), EC 2.3.1.16
   3-oxotetradecanoyl-CoA + CoA => acetyl-CoA + lauroyl-CoA  (peroxisome)
   Genes: C5DSG5_ZYGRC

5. acetyl-CoA C-acyltransferase (octanoyl-CoA) (r_0106), EC 2.3.1.16
   3-oxodecanoyl-CoA + CoA => acetyl-CoA + octanoyl-CoA  (peroxisome)
   Genes: C5DSG5_ZYGRC

6. acetyl-CoA C-acyltransferase (decanoyl-CoA) (r_0107), EC 2.3.1.16
   3-oxolauroyl-CoA + CoA => acetyl-CoA + decanoyl-CoA  (peroxisome)
   Genes: C5DSG5_ZYGRC

7. aldehyde dehydrogenase (acetaldehyde, NADP) (r_0173), EC 1.2.1.4
   acetaldehyde + H2O + NADP(+) => acetate + 2 H+ + NADPH  (cytoplasm)
   Genes: C5DSI8_ZYGRC or C5DTH7_ZYGRC

8. aldehyde dehydrogenase (acetylaldehyde, NAD) (r_0174), EC 1.2.1.5
   acetaldehyde + H2O + NAD => acetate + 2 H+ + NADH  (mitochondrion)
   Genes: C5DSI8_ZYGRC or C5DTH7_ZYGRC

9. aldehyde dehydrogenase (acetylaldehyde, NADP) (r_0175), EC 1.2.1.5
   acetaldehyde + H2O + NADP(+) => acetate + 2 H+ + NADPH  (mitochondrion)
   Genes: C5DSI8_ZYGRC or C5DTH7_ZYGRC

10. aldehyde dehydrogenase (indole-3-acetaldehyde, NAD) (r_0176), EC 1.2.1.5
   H2O + indol-3-ylacetaldehyde + NAD => 2 H+ + indole-3-acetate + NADH  (mitochondrion)
   Genes: C5DSI8_ZYGRC or C5DTH7_ZYGRC

11. aldehyde dehydrogenase (indole-3-acetaldehyde, NADP) (r_0177), EC 1.2.1.4
   H2O + indol-3-ylacetaldehyde + NADP(+) => 2 H+ + indole-3-acetate + NADPH  (cytoplasm)
   Genes: C5DSI8_ZYGRC or C5DTH7_ZYGRC

12. aldehyde dehydrogenase (indole-3-acetaldehyde, NADP) (r_0178), EC 1.2.1.5
   H2O + indol-3-ylacetaldehyde + NADP(+) => 2 H+ + indole-3-acetate + NADPH  (mitochondrion)
   Genes: C5DSI8_ZYGRC or C5DTH7_ZYGRC

13. Aminobutyraldehyde dehydrogenase (r_0201), EC 1.2.1.5
   4-aminobutanal + H2O + NAD => gamma-aminobutyrate + 2 H+ + NADH  (mitochondrion)
   Genes: C5DSI8_ZYGRC or C5DTH7_ZYGRC

14. acetyl-CoA C-acyltransferase (acetyl-CoA) (r_2283), EC 2.3.1.16
   CoA + acetoacetyl-CoA => 2 acetyl-CoA  (peroxisome)
   Genes: C5DSG5_ZYGRC

15. acetyl-CoA C-acyltransferase (butanoyl-CoA) (r_2284), EC 2.3.1.16
   CoA + 3-oxohexanoyl-CoA => acetyl-CoA + butanoyl-CoA  (peroxisome)
   Genes: C5DSG5_ZYGRC

16. acetyl-CoA C-acyltransferase (hexanoyl-CoA) (r_2285), EC 2.3.1.16
   CoA + 3-oxooctanoyl-CoA => acetyl-CoA + hexanoyl-CoA  (peroxisome)
   Genes: C5DSG5_ZYGRC

17. acetyl-CoA C-acyltransferase (stearoyl-CoA) (r_2286), EC 2.3.1.16
   CoA + 3-oxoicosanoyl-CoA => acetyl-CoA + stearoyl-CoA  (peroxisome)
   Genes: C5DSG5_ZYGRC

18. acetyl-CoA C-acyltransferase (icosanoyl-CoA) (r_2287), EC 2.3.1.16
   CoA + 3-oxodocosanoyl-CoA => acetyl-CoA + icosanoyl-CoA  (peroxisome)
   Genes: C5DSG5_ZYGRC

19. acetyl-CoA C-acyltransferase (docosanoyl-CoA) (r_2288), EC 2.3.1.16
   CoA + 3-oxotetracosanoyl-CoA => acetyl-CoA + docosanoyl-CoA  (peroxisome)
   Genes: C5DSG5_ZYGRC

20. acetyl-CoA C-acyltransferase (cis-tetradec-7-enoyl-CoA) (r_2289), EC 2.3.1.16
   CoA + 3-oxo-cis-hexadec-9-enoyl-CoA => acetyl-CoA + cis-tetradec-7-enoyl-CoA  (peroxisome)
   Genes: C5DSG5_ZYGRC

21. acetyl-CoA C-acyltransferase (cis-dodec-5-enoyl-CoA) (r_2290), EC 2.3.1.16
   CoA + 3-oxo-cis-tetradec-7-enoyl-CoA => acetyl-CoA + cis-dodec-5-enoyl-CoA  (peroxisome)
   Genes: C5DSG5_ZYGRC

22. acetyl-CoA C-acyltransferase (cis-dec-3-enoyl-CoA) (r_2291), EC 2.3.1.16
   CoA + 3-oxo-cis-dodec-5-enoyl-CoA => acetyl-CoA + cis-dec-3-enoyl-CoA  (peroxisome)
   Genes: C5DSG5_ZYGRC

23. acetyl-CoA C-acyltransferase (cis-hexadec-7-enoyl-CoA) (r_2292), EC 2.3.1.16
   CoA + 3-oxo-cis-octadec-9-enoyl-CoA => acetyl-CoA + cis-hexadec-7-enoyl-CoA  (peroxisome)
   Genes: C5DSG5_ZYGRC

24. acetyl-CoA C-acyltransferase (cis-tetradec-5-enoyl-CoA) (r_2293), EC 2.3.1.16
   CoA + 3-oxo-cis-hexadec-7-enoyl-CoA => acetyl-CoA + cis-tetradec-5-enoyl-CoA  (peroxisome)
   Genes: C5DSG5_ZYGRC

25. acetyl-CoA C-acyltransferase (cis-dodec-3-enoyl-CoA) (r_2294), EC 2.3.1.16
   CoA + 3-oxo-cis-tetradec-5-enoyl-CoA => acetyl-CoA + cis-dodec-3-enoyl-CoA  (peroxisome)
   Genes: C5DSG5_ZYGRC

26. 2-oxo-4-methyl-3-carboxypentanoate decarboxylation (No1) (r_0029No1)
   (2S)-2-isopropyl-3-oxosuccinate + H+ + 2.2474e-07 prot_C5E1Q1 => 4-methyl-2-oxopentanoate + CO2  (cytoplasm)
   Genes: C5E1Q1_ZYGRC

27. leucine transaminase (reversible) (No1) (r_0699_REVNo1)
   4-methyl-2-oxopentanoate + L-glutamate + 2.584e-07 prot_C5E1Q1 => 2-oxoglutarate + L-leucine  (cytoplasm)
   Genes: C5E1Q1_ZYGRC

28. 4-aminobutyrate transaminase (r_0068), EC 2.6.1.19
   2-oxoglutarate + gamma-aminobutyrate => L-glutamate + succinic semialdehyde  (cytoplasm)
   Genes: C5DNW2_ZYGRC

29. isoleucine transaminase (reversible) (No1) (r_0663_REVNo1)
   (S)-3-methyl-2-oxopentanoate + L-glutamate + 2.584e-07 prot_C5E1Q1 => 2-oxoglutarate + L-isoleucine  (cytoplasm)
   Genes: C5E1Q1_ZYGRC

30. isoleucine transaminase (No1) (r_0663No1)
   2-oxoglutarate + L-isoleucine + 2.584e-07 prot_C5E1Q1 => (S)-3-methyl-2-oxopentanoate + L-glutamate  (cytoplasm)
   Genes: C5E1Q1_ZYGRC

31. valine transaminase (reversible) (No1) (r_1087_REVNo1)
   3-methyl-2-oxobutanoate + L-glutamate + 2.584e-07 prot_C5E1Q1 => 2-oxoglutarate + L-valine  (cytoplasm)
   Genes: C5E1Q1_ZYGRC

32. leucine transaminase (No1) (r_0699No1)
   2-oxoglutarate + L-leucine + 3.0933e-07 prot_C5E1Q1 => 4-methyl-2-oxopentanoate + L-glutamate  (cytoplasm)
   Genes: C5E1Q1_ZYGRC

33. valine transaminase (No1) (r_1087No1)
   2-oxoglutarate + L-valine + 2.2474e-07 prot_C5E1Q1 => 3-methyl-2-oxobutanoate + L-glutamate  (cytoplasm)
   Genes: C5E1Q1_ZYGRC

34. 2-oxo-4-methyl-3-carboxypentanoate decarboxylation (No1) (r_0030No1)
   (2S)-2-isopropyl-3-oxosuccinate [mitochondrion] + H+ [mitochondrion] + 2.2474e-07 prot_C5E1Q1 [cytoplasm] => 4-methyl-2-oxopentanoate [mitochondrion] + CO2 [mitochondrion]
   Genes: C5E1Q1_ZYGRC

35. leucine transaminase (reversible) (No1) (r_0700_REVNo1)
   4-methyl-2-oxopentanoate [mitochondrion] + L-glutamate [mitochondrion] + 2.584e-07 prot_C5E1Q1 [cytoplasm] => 2-oxoglutarate [mitochondrion] + L-leucine [mitochondrion]
   Genes: C5E1Q1_ZYGRC

36. isoleucine transaminase (No1) (r_0664No1)
   2-oxoglutarate [mitochondrion] + L-isoleucine [mitochondrion] + 2.584e-07 prot_C5E1Q1 [cytoplasm] => (S)-3-methyl-2-oxopentanoate [mitochondrion] + L-glutamate [mitochondrion]
   Genes: C5E1Q1_ZYGRC

37. isoleucine transaminase (reversible) (No1) (r_0664_REVNo1)
   (S)-3-methyl-2-oxopentanoate [mitochondrion] + L-glutamate [mitochondrion] + 2.584e-07 prot_C5E1Q1 [cytoplasm] => 2-oxoglutarate [mitochondrion] + L-isoleucine [mitochondrion]
   Genes: C5E1Q1_ZYGRC

38. leucine transaminase (No1) (r_0700No1)
   2-oxoglutarate [mitochondrion] + L-leucine [mitochondrion] + 3.0933e-07 prot_C5E1Q1 [cytoplasm] => 4-methyl-2-oxopentanoate [mitochondrion] + L-glutamate [mitochondrion]
   Genes: C5E1Q1_ZYGRC

39. valine transaminase, mitochondiral (reversible) (No1) (r_1088_REVNo1)
   3-methyl-2-oxobutanoate [mitochondrion] + L-glutamate [mitochondrion] + 2.584e-07 prot_C5E1Q1 [cytoplasm] => 2-oxoglutarate [mitochondrion] + L-valine [mitochondrion]
   Genes: C5E1Q1_ZYGRC

40. oxoglutarate dehydrogenase (lipoamide) (No1) (r_0832No1)
   2-oxoglutarate [mitochondrion] + H+ [mitochondrion] + lipoamide [mitochondrion] + 4.2801e-07 prot_C5DXA8 [cytoplasm] + 4.2801e-07 prot_C5DP90 [cytoplasm] + 4.2801e-07 prot_C5DY60 [cytoplasm] => CO2 [mitochondrion] + S(8)-succinyldihydrolipoamide [mitochondrion]
   Genes: C5DY60_ZYGRC and C5DXA8_ZYGRC and C5DP90_ZYGRC

41. oxoglutarate dehydrogenase (dihydrolipoamide S-succinyltransferase) (No1) (r_0831No1)
   CoA [mitochondrion] + S(8)-succinyldihydrolipoamide [mitochondrion] + 3.0899e-07 prot_C5DXA8 [cytoplasm] + 3.0899e-07 prot_C5DP90 [cytoplasm] + 3.0899e-07 prot_C5DY60 [cytoplasm] => dihydrolipoamide [mitochondrion] + succinyl-CoA [mitochondrion]
   Genes: C5DY60_ZYGRC and C5DXA8_ZYGRC and C5DP90_ZYGRC

42. glycine-cleavage complex (lipoamide) (arm) (arm_r_0505)
   dihydrolipoamide + NAD => pmet_r_0505  (mitochondrion)
   Genes: (C5DSK7_ZYGRC and C5DPI0_ZYGRC and C5DXA8_ZYGRC and C5E4R6_ZYGRC) or (C5DY60_ZYGRC and C5DXA8_ZYGRC and C5DP90_ZYGRC)

43. glycine-cleavage complex (lipoamide) (No1) (r_0505No1)
   3.0899e-07 prot_C5DPI0 [cytoplasm] + 3.0899e-07 prot_C5DSK7 [cytoplasm] + 3.0899e-07 prot_C5DXA8 [cytoplasm] + 3.0899e-07 prot_C5E4R6 [cytoplasm] + pmet_r_0505 [mitochondrion] => H+ [mitochondrion] + lipoamide [mitochondrion] + NADH [mitochondrion]
   Genes: C5DSK7_ZYGRC and C5DPI0_ZYGRC and C5DXA8_ZYGRC and C5E4R6_ZYGRC

44. glycine-cleavage complex (lipoamide) (No1) (r_0504No1)
   H+ [mitochondrion] + L-glycine [mitochondrion] + lipoamide [mitochondrion] + 4.2801e-07 prot_C5DPI0 [cytoplasm] + 4.2801e-07 prot_C5DSK7 [cytoplasm] + 4.2801e-07 prot_C5DXA8 [cytoplasm] + 4.2801e-07 prot_C5E4R6 [cytoplasm] => CO2 [mitochondrion] + S(8)-aminomethyldihydrolipoamide [mitochondrion]
   Genes: C5DSK7_ZYGRC and C5DPI0_ZYGRC and C5DXA8_ZYGRC and C5E4R6_ZYGRC

45. glycine-cleavage system (lipoamide) (No1) (r_0509No1)
   S(8)-aminomethyldihydrolipoamide [mitochondrion] + THF [mitochondrion] + 3.0899e-07 prot_C5DPI0 [cytoplasm] + 3.0899e-07 prot_C5DSK7 [cytoplasm] + 3.0899e-07 prot_C5DXA8 [cytoplasm] + 3.0899e-07 prot_C5E4R6 [cytoplasm] => 5,10-methylenetetrahydrofolate [mitochondrion] + ammonium [mitochondrion] + dihydrolipoamide [mitochondrion]
   Genes: C5DSK7_ZYGRC and C5DPI0_ZYGRC and C5DXA8_ZYGRC and C5E4R6_ZYGRC

46. glycine-cleavage complex (lipoamide) (No2) (r_0505No2)
   3.0899e-07 prot_C5DXA8 [cytoplasm] + pmet_r_0505 [mitochondrion] + 3.0899e-07 prot_C5DP90 [cytoplasm] + 3.0899e-07 prot_C5DY60 [cytoplasm] => H+ [mitochondrion] + lipoamide [mitochondrion] + NADH [mitochondrion]
   Genes: C5DY60_ZYGRC and C5DXA8_ZYGRC and C5DP90_ZYGRC

47. valine transaminase, mitochondiral (No1) (r_1088No1)
   2-oxoglutarate [mitochondrion] + L-valine [mitochondrion] + 2.2474e-07 prot_C5E1Q1 [cytoplasm] => 3-methyl-2-oxobutanoate [mitochondrion] + L-glutamate [mitochondrion]
   Genes: C5E1Q1_ZYGRC

48. glycine cleavage system (No1) (r_0501No1)
   L-glycine [mitochondrion] + NAD [mitochondrion] + THF [mitochondrion] + 3.0899e-07 prot_C5DPI0 [cytoplasm] + 3.0899e-07 prot_C5DSK7 [cytoplasm] + 3.0899e-07 prot_C5DXA8 [cytoplasm] + 3.0899e-07 prot_C5E4R6 [cytoplasm] => 5,10-methylenetetrahydrofolate [mitochondrion] + ammonium [mitochondrion] + CO2 [mitochondrion] + NADH [mitochondrion]
   Genes: C5DSK7_ZYGRC and C5DPI0_ZYGRC and C5DXA8_ZYGRC and C5E4R6_ZYGRC

49. pyruvate dehydrogenase (No1) (r_0961No1)
   CoA [mitochondrion] + NAD [mitochondrion] + pyruvate [mitochondrion] + 3.9739e-06 prot_C5DXA8 [cytoplasm] + 3.9739e-06 prot_C5DP81 [cytoplasm] + 3.9739e-06 prot_C5DQ72 [cytoplasm] + 3.9739e-06 prot_C5DSP9 [cytoplasm] => acetyl-CoA [mitochondrion] + CO2 [mitochondrion] + NADH [mitochondrion]
   Genes: C5DQ72_ZYGRC and C5DSP9_ZYGRC and C5DXA8_ZYGRC and C5DP81_ZYGRC

50. acetyl-CoA C-acetyltransferase (r_0104), EC 2.3.1.9
   2 acetyl-CoA => acetoacetyl-CoA + CoA  (mitochondrion)
   Genes: C5DPE5_ZYGRC

51. acetyl-CoA C-acetyltransferase (reversible) (r_0104_REV), EC 2.3.1.9
   acetoacetyl-CoA + CoA => 2 acetyl-CoA  (mitochondrion)
   Genes: C5DPE5_ZYGRC

52. hydroxymethylglutaryl CoA synthase (No1) (r_0560No1)
   acetoacetyl-CoA [mitochondrion] + acetyl-CoA [mitochondrion] + H2O [mitochondrion] + 0.0041646 prot_C5DP64 [cytoplasm] => 3-hydroxy-3-methylglutaryl-CoA [mitochondrion] + CoA [mitochondrion] + H+ [mitochondrion]
   Genes: C5DP64_ZYGRC

53. tetrahydrofolate aminomethyltransferase (No1) (r_1030No1)
   5,10-methenyl-THF [mitochondrion] + H2O [mitochondrion] + 3.0899e-07 prot_C5DPI0 [cytoplasm] + 3.0899e-07 prot_C5DSK7 [cytoplasm] + 3.0899e-07 prot_C5DXA8 [cytoplasm] + 3.0899e-07 prot_C5E4R6 [cytoplasm] => 5-formyltetrahydrofolic acid [mitochondrion] + H+ [mitochondrion]
   Genes: C5DSK7_ZYGRC and C5DPI0_ZYGRC and C5DXA8_ZYGRC and C5E4R6_ZYGRC

54. acetyl-CoA C-acetyltransferase (r_0103), EC 2.3.1.9
   2 acetyl-CoA => acetoacetyl-CoA + CoA  (cytoplasm)
   Genes: C5DPE5_ZYGRC

55. acetyl-CoA C-acetyltransferase (reversible) (r_0103_REV), EC 2.3.1.9
   acetoacetyl-CoA + CoA => 2 acetyl-CoA  (cytoplasm)
   Genes: C5DPE5_ZYGRC

56. hydroxymethylglutaryl CoA synthase (No1) (r_0559No1)
   acetoacetyl-CoA + acetyl-CoA + H2O + 0.0041646 prot_C5DP64 => 3-hydroxy-3-methylglutaryl-CoA + CoA + H+  (cytoplasm)
   Genes: C5DP64_ZYGRC

57. glycine-cleavage complex (lipoylprotein) (No1) (r_0506No1)
   H+ [mitochondrion] + L-glycine [mitochondrion] + lipoylprotein [mitochondrion] + 3.0899e-07 prot_C5DPI0 [cytoplasm] + 3.0899e-07 prot_C5DSK7 [cytoplasm] + 3.0899e-07 prot_C5DXA8 [cytoplasm] + 3.0899e-07 prot_C5E4R6 [cytoplasm] => CO2 [mitochondrion] + S(8)-aminomethyldihydrolipoylprotein [mitochondrion]
   Genes: C5DSK7_ZYGRC and C5DPI0_ZYGRC and C5DXA8_ZYGRC and C5E4R6_ZYGRC

58. glycine-cleavage complex (lipoylprotein) (No1) (r_0507No1)
   S(8)-aminomethyldihydrolipoylprotein [mitochondrion] + THF [mitochondrion] + 3.0899e-07 prot_C5DPI0 [cytoplasm] + 3.0899e-07 prot_C5DSK7 [cytoplasm] + 3.0899e-07 prot_C5DXA8 [cytoplasm] + 3.0899e-07 prot_C5E4R6 [cytoplasm] => 5,10-methylenetetrahydrofolate [mitochondrion] + ammonium [mitochondrion] + dihydrolipoylprotein [mitochondrion]
   Genes: C5DSK7_ZYGRC and C5DPI0_ZYGRC and C5DXA8_ZYGRC and C5E4R6_ZYGRC

59. glycine-cleavage complex (lipoylprotein) (No1) (r_0508No1)
   dihydrolipoylprotein [mitochondrion] + NAD [mitochondrion] + 3.0899e-07 prot_C5DPI0 [cytoplasm] + 3.0899e-07 prot_C5DSK7 [cytoplasm] + 3.0899e-07 prot_C5DXA8 [cytoplasm] + 3.0899e-07 prot_C5E4R6 [cytoplasm] => H+ [mitochondrion] + lipoylprotein [mitochondrion] + NADH [mitochondrion]
   Genes: C5DSK7_ZYGRC and C5DPI0_ZYGRC and C5DXA8_ZYGRC and C5E4R6_ZYGRC